Organism: Flavobacterium sandaracinum. Proteins placed by automatic annotation (unreviewed entries).

Member: UDP-glucose--hexose-1-phosphate uridylyltransferase (EC 2.7.7.12). Genes: E0F91_05060 (A0A4R5D684)
  alpha-D-galactose 1-phosphate + UDP-alpha-D-glucose = alpha-D-glucose 1-phosphate + UDP-alpha-D-galactose [RHEA:13989]
Member: UDP-glucose 4-epimerase (EC 5.1.3.2). Genes: galE (E0F91_13615, A0A4R5CR79)
  UDP-alpha-D-glucose = UDP-alpha-D-galactose [RHEA:22168]

Pathway: galactose metabolism (carbohydrate metabolism) in Flavobacterium sandaracinum.
